(R)-pantothenate biosynthesis in Flavobacterium flevense

Class: Cofactor biosynthesis. Proteins placed by automatic annotation (unreviewed entries).

Sub-pathway: (R)-pantoate from 3-methyl-2-oxobutanoate
Step 1 of 2: 3-methyl-2-oxobutanoate hydroxymethyltransferase (EC 2.1.2.11). Genes: panB (FFL01_18280, A0A4Y4AYA6)
  (6R)-5,10-methylene-5,6,7,8-tetrahydrofolate + 3-methyl-2-oxobutanoate + H2O = 2-dehydropantoate + (6S)-5,6,7,8-tetrahydrofolate [RHEA:11824]

Sub-pathway: beta-alanine from L-aspartate
Step 1 of 1: aspartate 1-decarboxylase (EC 4.1.1.11). Genes: panD (FFL01_04580, A0A4Y4AU94)
  L-aspartate + H(+) = beta-alanine + CO2 [RHEA:19497]

Sub-pathway: (R)-pantothenate from (R)-pantoate and beta-alanine
Step 1 of 1: pantoate--beta-alanine ligase (AMP-forming) (EC 6.3.2.1). Genes: panC (FFL01_04590, A0A4Y4AV51)
  (R)-pantoate + beta-alanine + ATP = (R)-pantothenate + AMP + diphosphate + H(+) [RHEA:10912]
